AMP biosynthesis via de novo pathway in Xenorhabdus stockiae

Class: Purine metabolism. Proteins placed by automatic annotation (unreviewed entries).

Sub-pathway: AMP from IMP
Step 1 of 2: adenylosuccinate synthase (EC 6.3.4.4). Genes: purA (Xsto_02628, A0A2D0KN61), purA (Xsto_00850, A0A2D0KTR4)
  IMP + L-aspartate + GTP = N(6)-(1,2-dicarboxyethyl)-AMP + GDP + phosphate + 2 H(+) [RHEA:15753]
Step 2 of 2: adenylosuccinate lyase (EC 4.3.2.2). Genes: Xsto_00448 (A0A2D0KUP8)
  (2S)-2-[5-amino-1-(5-phospho-beta-D-ribosyl)imidazole-4-carboxamido]succinate = 5-amino-1-(5-phospho-beta-D-ribosyl)imidazole-4-carboxamide + fumarate [RHEA:23920]
  N(6)-(1,2-dicarboxyethyl)-AMP = fumarate + AMP [RHEA:16853]
